Glycerolipid metabolism in Bombus vosnesenskii

Class: Lipid metabolism. Proteins placed by automatic annotation (unreviewed entries).

Member: diacylglycerol kinase (ATP) (EC 2.7.1.107); ceramide kinase (EC 2.7.1.138); acylglycerol kinase (EC 2.7.1.94). Genes: LOC117232084 (A0A6J3K4I5)
  a 1,2-diacyl-sn-glycerol + ATP = a 1,2-diacyl-sn-glycero-3-phosphate + ADP + H(+) [RHEA:10272]
  1,2-di-(9Z-octadecenoyl)-sn-glycerol + ATP = 1,2-di-(9Z-octadecenoyl)-sn-glycero-3-phosphate + ADP + H(+) [RHEA:40327]
  a 1-acyl-sn-glycerol + ATP = a 1-acyl-sn-glycero-3-phosphate + ADP + H(+) [RHEA:33747]
  1-(5Z,8Z,11Z,14Z-eicosatetraenoyl)-sn-glycerol + ATP = 1-(5Z,8Z,11Z,14Z-eicosatetraenoyl)-sn-glycero-3-phosphate + ADP + H(+) [RHEA:43328]
  1-hexadecanoyl-sn-glycerol + ATP = 1-hexadecanoyl-sn-glycero-3-phosphate + ADP + H(+) [RHEA:43308]
  N-(hexanoyl)sphing-4-enine + ATP = N-hexanoylsphing-4-enine 1-phosphate + ADP + H(+) [RHEA:43312]
  2-(5Z,8Z,11Z,14Z-eicosatetraenoyl)-glycerol + ATP = 2-(5Z,8Z,11Z,14Z-eicosatetraenoyl)-sn-glycero-3-phosphate + ADP + H(+) [RHEA:43316]
  an N-acylsphing-4-enine + ATP = an N-acylsphing-4-enine 1-phosphate + ADP + H(+) [RHEA:17929]
  a monoacylglycerol + ATP = a monoacyl-sn-glycero-3-phosphate + ADP + H(+) [RHEA:19293]
  a 2-acylglycerol + ATP = a 2-acyl-sn-glycerol 3-phosphate + ADP + H(+) [RHEA:39847]
  1-(9Z-octadecenoyl)-sn-glycerol + ATP = 1-(9Z-octadecenoyl)-sn-glycero-3-phosphate + ADP + H(+) [RHEA:41079]
Member: diacylglycerol O-acyltransferase (EC 2.3.1.20); retinol O-fatty-acyltransferase (EC 2.3.1.76). Genes: LOC117231704 (A0A6J3K150)
  1,2-di-(9Z-octadecenoyl)-sn-glycerol + hexadecanoyl-CoA = 1,2-di-(9Z)-octadecenoyl-3-hexadecanoyl-sn-glycerol + CoA [RHEA:38163]
  2-(9Z-octadecenoyl)-glycerol + (9Z)-octadecenoyl-CoA = 1,2-di-(9Z-octadecenoyl)-sn-glycerol + CoA [RHEA:37911]
  1-(9Z-octadecenoyl)-glycerol + (9Z)-octadecenoyl-CoA = 1,2-di-(9Z-octadecenoyl)-glycerol + CoA [RHEA:37915]
  an acyl-CoA + a 1,2-diacyl-sn-glycerol = a triacyl-sn-glycerol + CoA [RHEA:10868]
  hexadecan-1-ol + hexadecanoyl-CoA = hexadecyl hexadecanoate + CoA [RHEA:38167]
  hexadecane-1,2-diol + hexadecanoyl-CoA = 2-hydroxyhexadecyl hexadecanoate + CoA [RHEA:38171]
  all-trans-retinol + an acyl-CoA = an all-trans-retinyl ester + CoA [RHEA:11488]
  1-O-(9Z-octadecyl)-3-(9Z-octadecenoyl)-glycerol + (9Z)-octadecenoyl-CoA = 1-O-(9Z-octadecenyl)-2,3-di-(9Z-octadecenoyl)glycerol + CoA [RHEA:55344]
  2,3-di-(9Z)-octadecenoyl-sn-glycerol + (9Z)-octadecenoyl-CoA = 1,2,3-tri-(9Z-octadecenoyl)-glycerol + CoA [RHEA:38439]
  1,2-di-(9Z-octadecenoyl)-glycerol + (9Z)-octadecenoate + H(+) = 1,2,3-tri-(9Z-octadecenoyl)-glycerol + H2O [RHEA:38379]
  1,3-di-(9Z-octadecenoyl)-glycerol + (9Z)-octadecenoyl-CoA = 1,2,3-tri-(9Z-octadecenoyl)-glycerol + CoA [RHEA:38435]
  1-O-(9Z-octadecenyl)-glycerol + (9Z)-octadecenoyl-CoA = 1-O-(9Z-octadecyl)-3-(9Z-octadecenoyl)-glycerol + CoA [RHEA:55340]
  1,2-di-(9Z-octadecenoyl)-sn-glycerol + (9Z)-octadecenoyl-CoA = 1,2,3-tri-(9Z-octadecenoyl)-glycerol + CoA [RHEA:38219]
  all-trans-retinol + hexadecanoyl-CoA = all-trans-retinyl hexadecanoate + CoA [RHEA:38175]
  1-octadecanoyl-2-(5Z,8Z,11Z,14Z-eicosatetraenoyl)-sn-glycerol + (9Z)-octadecenoyl-CoA = 1-octadecanoyl-2-(5Z,8Z,11Z,14Z)-eicosatetraenoyl-3-(9Z)-octadecenoyl-sn-glycerol + CoA [RHEA:38307]
  13-cis-retinol + hexadecanoyl-CoA = 13-cis-retinyl hexadecanoate + CoA [RHEA:55296]
  hexadecane-1,2-diol + 2 hexadecanoyl-CoA = 1,2-O,O-dihexadecanoyl-1,2-hexadecanediol + 2 CoA [RHEA:38211]
  2-(9Z-octadecenoyl)-glycerol + hexadecanoyl-CoA = 1-hexadecanoyl-2-(9Z-octadecenoyl)-sn-glycerol + CoA [RHEA:38071]
